Biosynthesis of vancomycin group antibiotics - Aliinostoc sp. HNIBRCY26
KEGG pathway alih01055
Organism: Aliinostoc sp. HNIBRCY26 (Prokaryotes > Bacteria > Cyanobacteriota > Aliinostoc)
The steps and any description are KEGG's general ones. This genome's genes are matched to them by orthology.
Only part of this genome's gene assignments is listed here.
Class: Metabolism > Metabolism of terpenoids and polyketides

Reactions
- dTDP-glucose => dTDP-4-oxo-6-deoxy-D-glucose. dTDP-glucose <=> dTDP-4-oxo-6-deoxy-D-glucose + H2O (R06513, EC 4.2.1.46). Catalysed by dTDP-glucose 4,6-dehydratase: rfbB (ACQFX9_02845).
